Disease: complement component 4A deficiency
Species: Mus musculus
Database: Rat Genome Database disease ontology annotations
Description: A complement deficiency that is characterized by recurrent bacterial infections, caused by C4A deficiency.
Identifier: DOID:0060297
Synonyms: C4AD; C4A Deficiency
Parent terms: is a complement deficiency
Evidence codes: ISO sequence orthology

Genes annotated directly (1):
- C4a (complement C4A): ISO from CTD; ISO from OMIM; ISO from ClinVar PMID:25741868
